EMBL GEMs Paracoccus aminophilus JCM 7686: Sulfur metabolism
Organism: Paracoccus aminophilus JCM 7686
3 reactions and 3 genes.
The model file names no subsystems; reactions are grouped by the subsystem or pathway that their identifiers have in BiGG, VMH, KEGG or MetaCyc, so a group may be only a fragment of its pathway.

1. Adenosine 5'-phosphosulfate reductase; (APSR), EC 1.8.4.10
   Adenosine 5'-phosphosulfate + Reduced thioredoxin => AMP + 2 H+ + Sulfite + Oxidized thioredoxin  (cytosol)
   Genes: WP_041527072.1

2. FMNH2 dependent monooxygenase (FDMOtau)
   Reduced FMN + O2 + Taurine => Aminoacetaldehyde + FMN + H+ + H2O + Sulfite  (cytosol)
   Genes: WP_020952276.1

3. Aminoacetaldehyde oxidation (ALDD31)
   Aminoacetaldehyde + H2O + NAD+ => Glycine + 2 H+ + NADH  (cytosol)
   Genes: WP_020952067.1

Genes: WP_020952067.1, WP_041527072.1, WP_020952276.1